Pyridoxal 5'-phosphate salvage in Microbotryum silenes-dioicae

Class: Cofactor metabolism. Proteins placed by automatic annotation (unreviewed entries).

Other members. Genes: BQ5605_C037g11606 (BQ5605_C037G11606, A0A2X0MF69)
